One subsystem of AGORA2 Ralstonia sp 5 2 56FAA, a genome-scale metabolic model of Ralstonia sp 5 2 56FAA, version 2.01: 7 reactions and 9 genes.

reaction | equation | compartment | EC | gene rule | PMID
2,5-dioxopentanoate:NADP+ 5-oxidoreductase | 2,5-Dioxopentanoate + H2O + NADP+ <=> 2-Oxoglutarate + 2 H+ + NADPH | cytosol | 1.2.1.3, 1.2.1.26 | HMPREF0989_RS24090 or HMPREF0989_RS22255 | -
arabinose-5-phosphate isomerase | D-ribulose 5-phosphate(2-) <=> D-Arabinose 5-phosphate | cytosol | 5.3.1.13 | HMPREF0989_RS06655 | -
altronate hydrolase | D-Altronate => 2-Dehydro-3-deoxy-D-gluconate + H2O | cytosol | 4.2.1.7 | HMPREF0989_RS12360 | -
2-dehydro-3-deoxygluconokinase | 2-Dehydro-3-deoxy-D-gluconate + ATP => 2-Dehydro-3-deoxy-D-gluconate 6-phosphate + ADP + H+ | cytosol | 2.7.1.178, 2.7.1.45 | HMPREF0989_RS04370 or HMPREF0989_RS14790 | -
D-xylose:NAD+ 1-oxidoreductase | NAD+ + aldehydo-D-xylose <=> H+ + NADH + D-Xylonolactone | cytosol | 1.1.1.175, 1.1.1.121 | HMPREF0989_RS14195 | -
D-Xylonolactone lactonohydrolase | H2O + D-Xylonolactone <=> H+ + D-Xylonate | cytosol | 3.1.1.68 | HMPREF0989_RS14200 | -
D-Xylonate hydro-lyase | D-Xylonate => 2-Dehydro-3-deoxy-D-xylonate + H2O | cytosol | 4.2.1.82 | HMPREF0989_RS14220 | -

Subsystem: Pentose and glucuronate interconversions